Glycolate biosynthesis in Candidatus Contendobacter odensis Run_B_J11

Class: Organic acid metabolism. Proteins placed by automatic annotation (unreviewed entries).

Sub-pathway: glycolate from 2-phosphoglycolate
Step 1 of 1: phosphoglycolate phosphatase (EC 3.1.3.18). Genes: gph (BN874_830021, A0A7U7J4N5)
  2-phosphoglycolate + H2O = glycolate + phosphate [RHEA:14369]
